Organism: Streptomyces lonarensis. Proteins placed by automatic annotation (unreviewed entries).

Other members. Genes: efp (HCN56_07720, A0A7X6CZJ9)

Pathway: polypeptide chain elongation (protein biosynthesis) in Streptomyces lonarensis.
